One subsystem of EMBL GEMs Salinihabitans flavidus DSM 27842, a genome-scale metabolic model of Salinihabitans flavidus DSM 27842: 3 reactions and 7 genes.
The model file names no subsystems; reactions are grouped by the subsystem or pathway that their identifiers have in BiGG, VMH, KEGG or MetaCyc, so a group may be only a fragment of its pathway.

- ATP + L-Glutamate + Ammonium -> ADP + L-Glutamine + H+ + Phosphate in the cytosol. Glutamine synthetase (EC 6.3.1.2), encoded by WP_093117504.1 or WP_093117508.1 or WP_093117754.1 or WP_093120152.1.
- 2-Oxoglutarate + L-Glutamine + H+ + Nicotinamide adenine dinucleotide phosphate - reduced -> 2 L-Glutamate + Nicotinamide adenine dinucleotide phosphate in the cytosol. Glutamate synthase (NADPH) (EC 1.4.1.13), encoded by WP_093117364.1 and WP_093117368.1.
- L-Glutamate + H2O + Nicotinamide adenine dinucleotide -> 2-Oxoglutarate + H+ + Nicotinamide adenine dinucleotide - reduced + Ammonium in the cytosol. Glutamate dehydrogenase  NAD (EC 1.4.1.4), encoded by WP_093116148.1.

Subsystem: Glutamate metabolism